# Amino acid metabolism > biosynthesis > aspartate family > aspartate-derived amino acids > bifunctional homoserine dehydrogenase and aspartate kinase

Organism: Capsicum annuum
Source: MapMan bin assignment (PLAZA 5.0)

Genes assigned to this bin (2):
- CAN.G14.55
- CAN.G83.2

Identifier: 4.1.2.2.4
Parent bin: Amino acid metabolism > biosynthesis > aspartate family > aspartate-derived amino acids
